# AMPK signaling pathway - Mus musculus (house mouse)
KEGG pathway mmu04152
Organism: Mus musculus (house mouse) (Eukaryotes > Animals > Mammals > Rodents)
Class: Environmental Information Processing > Signal transduction

AMP-activated protein kinase (AMPK) is a serine threonine kinase that is highly conserved through evolution. AMPK system acts as a sensor of cellular energy status. It is activated by increases in the cellular AMP:ATP ratio caused by metabolic stresses that either interfere with ATP production (eg, deprivation for glucose or oxygen) or that accelerate ATP consumption (eg, muscle contraction). Several upstream kinases, including liver kinase B1 (LKB1), calcium/calmodulin kinase kinase-beta (CaMKK beta), and TGF-beta-activated kinase-1 (TAK-1), can activate AMPK by phosphorylating a threonine residue on its catalytic alpha-subunit. Once activated, AMPK leads to a concomitant inhibition of energy-consuming biosynthetic pathways, such as protein, fatty acid and glycogen synthesis, and activation of ATP-producing catabolic pathways, such as fatty acid oxidation and glycolysis.

Interactions and regulation:
Key: -> activation, -| inhibition, => induced expression, =| repressed expression, --- binding, -+- dissociation, ..> indirect effect, -/- lost interaction, ... state change.
beta-D-Fructose 2,6-bisphosphate -> Pfkl/Pfkm/Pfkp
beta-D-Fructose 2,6-bisphosphate -| Fbp2/Fbp1
Hnf4a => G6pc1/G6pc2/G6pc3; Pck1/Pck2
Lep -> Lepr
Map3k7 -> Prkaa1 group (Prkaa1, Prkaa2, Prkab2, Prkag2, Prkab1, Prkag1, Prkag3) (phosphorylation)
Prkaa1 group -| Elavl1
Prkaa1 group -> Pfkfb3 group (Pfkfb3, Pfkfb1, Pfkfb2, Pfkfb4); Eef2k; Ppargc1a; Mlycd; the complex of Tsc1 + Tsc2 (phosphorylation)
Prkaa1 group -| Crtc2; Gys1/Gys2; Lipe; Hmgcr; Acacb; Acaca; Mtor/Akt1s1/Rptor; Tbc1d1; Cftr (phosphorylation)
Prkaa1 group -> Cd36 (indirect effect)
Prkaa1 group -| Srebf1 (indirect effect)
Crtc2 => Pck1/Pck2; Ppargc1a
Eef2k -| Eef2
Elavl1 -> Ccnd1; Ccna1/Ccna2
Ppargc1a ... Ppargc1a
Ppargc1a => Slc2a4
Tbc1d1 -| Rab8a group (Rab8a, Rab10, Rab11b, Rab2a, Rab14)
Rab8a group -> Slc2a4
Srebf1 => Fasn; Acaca; Scd1 group (Scd1, Scd2, Scd3, Scd4)
the complex of Tsc1 + Tsc2 -| Rheb
Rheb -> Mtor/Akt1s1/Rptor
Mtor/Akt1s1/Rptor -> Rps6kb2/Rps6kb1; Pparg
Mtor/Akt1s1/Rptor -| Eif4ebp1; Ulk1
Creb1 group (Creb1, Creb3, Creb3l2, Creb3l3, Creb5, Creb3l1, Creb3l4) --- Crtc2
Adipoq -> Adipor2/Adipor1
Adipor2/Adipor1 -> Calcium cation (indirect effect)
Calcium cation -> Camkk2
Camkk2 -> Prkaa1 group (phosphorylation)
Adra1a -> Prkaa1 group (indirect effect)
the complex of Stradb/Strada + Cab39/Cab39l + Stk11 -> Prkaa1 group (phosphorylation)
NAD+ -> Sirt1
Foxo1/Foxo3 ... Foxo1/Foxo3
Cidea -| Prkaa1 group
Malonyl-CoA -| Cpt1a/Cpt1b/Cpt1c
Igf1 -> Igf1r
Igf1r -> Irs1 group (Irs1, Irs3, Irs4, Irs2)
Irs1 group -> Pik3ca group (Pik3ca, Pik3cd, Pik3r1, Pik3r2, Pik3r3, Pik3cb)
Pik3ca group -> Phosphatidylinositol-3,4,5-trisphosphate
Phosphatidylinositol-3,4,5-trisphosphate -> Pdpk1
Pdpk1 -> Akt1/Akt2/Akt3 (phosphorylation)
Akt1/Akt2/Akt3 -| the complex of Tsc1 + Tsc2
Ins1/Ins2 -> Insr
Insr -> Irs1 group

Genes:
Gm2436 (100039815): serine/threonine-protein phosphatase 2A regulatory subunit B'' subunit gamma-like [K11583]
Gm2446 (100039830): serine/threonine-protein phosphatase 2A regulatory subunit B'' subunit gamma-like [K11583]
Acacb (100705): acetyl-CoA carboxylase 2 isoform 2 precursor [K01946; EC 6.4.1.2, 6.3.4.14, 2.1.3.15]
Prkaa1 (105787): 5'-AMP-activated protein kinase catalytic subunit alpha-1 isoform 1 [K07198; EC 2.7.11.31]
Acaca (107476): acetyl-CoA carboxylase 1 [K11262; EC 6.4.1.2, 6.3.4.14, 2.1.3.15]
Prkaa2 (108079): 5'-AMP-activated protein kinase catalytic subunit alpha-2 isoform 1 [K07198; EC 2.7.11.31]
Prkab2 (108097): 5'-AMP-activated protein kinase subunit beta-2 [K07199]
Prkag2 (108099): 5'-AMP-activated protein kinase subunit gamma-2 isoform 1 [K07200]
Adipoq (11450): adiponectin precursor [K07296]
Adra1a (11549): alpha-1A adrenergic receptor isoform 1 [K04135]
Akt1 (11651): RAC-alpha serine/threonine-protein kinase isoform 1 [K04456; EC 2.7.11.1]
Akt2 (11652): RAC-beta serine/threonine-protein kinase [K04456; EC 2.7.11.1]
Cab39 (12283): calcium-binding protein 39 isoform 1 [K08272]
Ccna1 (12427): cyclin-A1 [K06627]
Ccna2 (12428): cyclin-A2 [K06627]
Ccnd1 (12443): G1/S-specific cyclin-D1 isoform 2 [K04503]
Cd36 (12491): platelet glycoprotein 4 [K06259]
Cftr (12638): cystic fibrosis transmembrane conductance regulator [K05031; EC 5.6.1.6]
Cidea (12683): lipid transferase CIDEA [K25893]
Cpt1a (12894): carnitine O-palmitoyltransferase 1, liver isoform [K08765; EC 2.3.1.21]
Cpt1b (12895): carnitine O-palmitoyltransferase 1, muscle isoform [K19523; EC 2.3.1.21]
Creb1 (12912): cyclic AMP-responsive element-binding protein 1 isoform A [K05870]
Creb3 (12913): cyclic AMP-responsive element-binding protein 3 [K09048]
Eef2 (13629): elongation factor 2 [K03234]
Eef2k (13631): eukaryotic elongation factor 2 kinase isoform a [K08292; EC 2.7.11.20]
Eif4ebp1 (13685): eukaryotic translation initiation factor 4E-binding protein 1 [K07205]
Fasn (14104): fatty acid synthase [K00665; EC 2.3.1.85]
Fbp2 (14120): fructose-1,6-bisphosphatase isozyme 2 [K03841; EC 3.1.3.11]
Fbp1 (14121): fructose-1,6-bisphosphatase 1 [K03841; EC 3.1.3.11]
G6pc1 (14377): glucose-6-phosphatase catalytic subunit 1 [K01084; EC 3.1.3.9]
G6pc2 (14378): glucose-6-phosphatase 2 isoform 1 [K01084; EC 3.1.3.9]
Gys1 (14936): glycogen [starch] synthase, muscle [K00693; EC 2.4.1.11]
Hmgcr (15357): 3-hydroxy-3-methylglutaryl-coenzyme A reductase isoform 1 [K00021; EC 1.1.1.34]
Hnf4a (15378): hepatocyte nuclear factor 4-alpha isoform HNF4alpha2 [K07292]
Elavl1 (15568): ELAV-like protein 1 [K13088]
Igf1 (16000): insulin-like growth factor I isoform 4 preproprotein [K05459]
Igf1r (16001): insulin-like growth factor 1 receptor precursor [K05087; EC 2.7.10.1]
Ins1 (16333): insulin-1 preproprotein [K04526]
Ins2 (16334): insulin-2 preproprotein [K04526]
Insr (16337): insulin receptor isoform A preproprotein [K04527; EC 2.7.10.1]
Irs1 (16367): insulin receptor substrate 1 [K16172]
Irs3 (16369): insulin receptor substrate 3 [K17445]
Irs4 (16370): insulin receptor substrate 4 [K17446]
Lep (16846): leptin precursor [K05424]
Lepr (16847): leptin receptor isoform 1 precursor [K05062]
Lipe (16890): hormone-sensitive lipase isoform 2 [K07188; EC 3.1.1.79]
Pfkfb3 (170768): 6-phosphofructo-2-kinase/fructose-2,6-bisphosphatase 3 isoform 1 [K01103; EC 2.7.1.105, 3.1.3.46]
Rab8a (17274): ras-related protein Rab-8A [K07901]
Pck1 (18534): phosphoenolpyruvate carboxykinase, cytosolic [GTP] [K01596; EC 4.1.1.32]
Pdpk1 (18607): 3-phosphoinositide-dependent protein kinase 1 isoform A [K06276; EC 2.7.11.1]
Pfkfb1 (18639): 6-phosphofructo-2-kinase/fructose-2,6-bisphosphatase 1 isoform 1 [K19028; EC 2.7.1.105, 3.1.3.46]
Pfkfb2 (18640): 6-phosphofructo-2-kinase/fructose-2,6-bisphosphatase 2 isoform 2 [K19029; EC 2.7.1.105, 3.1.3.46]
Pfkl (18641): ATP-dependent 6-phosphofructokinase, liver type isoform 1 [K00850; EC 2.7.1.11]
Pfkm (18642): ATP-dependent 6-phosphofructokinase, muscle type [K00850; EC 2.7.1.11]
Pik3ca (18706): phosphatidylinositol 4,5-bisphosphate 3-kinase catalytic subunit alpha isoform [K00922; EC 2.7.1.153]
Pik3cd (18707): phosphatidylinositol 4,5-bisphosphate 3-kinase catalytic subunit delta isoform isoform a [K00922; EC 2.7.1.153]
Pik3r1 (18708): phosphatidylinositol 3-kinase regulatory subunit alpha isoform 2 [K02649]
Pik3r2 (18709): phosphatidylinositol 3-kinase regulatory subunit beta isoform 1 [K02649]
Pik3r3 (18710): phosphatidylinositol 3-kinase regulatory subunit gamma isoform 1 [K02649]
Pparg (19016): peroxisome proliferator-activated receptor gamma isoform 1 [K08530]
Ppargc1a (19017): peroxisome proliferator-activated receptor gamma coactivator 1-alpha isoform a [K07202]
Ppp2ca (19052): serine/threonine-protein phosphatase 2A catalytic subunit alpha isoform [K04382; EC 3.1.3.16]
Ppp2cb (19053): serine/threonine-protein phosphatase 2A catalytic subunit beta isoform isoform 1 [K04382; EC 3.1.3.16]
Ppp2r3d (19054): serine/threonine-protein phosphatase 2A regulatory subunit B'' subunit delta isoform 1 [K11583]
Prkab1 (19079): 5'-AMP-activated protein kinase subunit beta-1 [K07199]
Prkag1 (19082): 5'-AMP-activated protein kinase subunit gamma-1 isoform 1 [K07200]
Rab10 (19325): ras-related protein Rab-10 [K07903]
Rab11b (19326): ras-related protein Rab-11B [K07905]
Rheb (19744): GTP-binding protein Rheb [K07208]
Scd1 (20249): acyl-CoA desaturase 1 [K00507; EC 1.14.19.1]
Scd2 (20250): stearoyl-CoA desaturase 2 [K00507; EC 1.14.19.1]
Slc2a4 (20528): solute carrier family 2, facilitated glucose transporter member 4 isoform 1 [K07191]
Camkk2 (207565): calcium/calmodulin-dependent protein kinase kinase 2 isoform 1 [K07359; EC 2.7.11.17]
Srebf1 (20787): sterol regulatory element-binding protein 1 isoform a precursor [K07197]
Creb3l2 (208647): cyclic AMP-responsive element-binding protein 3-like protein 2 [K09048]
Creb3l3 (208677): cyclic AMP-responsive element-binding protein 3-like protein 3 [K09048]
Stk11 (20869): serine/threonine-protein kinase STK11 isoform L [K07298; EC 2.7.11.1]
Ppp2r5d (21770): serine/threonine-protein phosphatase 2A 56 kDa regulatory subunit delta isoform isoform 2 [K11584]
Tsc2 (22084): tuberin isoform 2 [K07207]
Ulk1 (22241): serine/threonine-protein kinase ULK1 isoform 1 [K21357; EC 2.7.11.1]
Ppp2r5b (225849): serine/threonine-protein phosphatase 2A 56 kDa regulatory subunit beta isoform [K11584]
Ppp2r5a (226849): serine/threonine-protein phosphatase 2A 56 kDa regulatory subunit alpha isoform [K11584]
Stradb (227154): STE20-related kinase adapter protein beta [K17532]
Creb5 (231991): cyclic AMP-responsive element-binding protein 5 isoform 1 [K09047]
Gys2 (232493): glycogen [starch] synthase, liver isoform 1 [K00693; EC 2.4.1.11]
Ppp2r3a (235542): serine/threonine-protein phosphatase 2A regulatory subunit B'' subunit alpha isoform 1 [K11583]
Akt3 (23797): RAC-gamma serine/threonine-protein kinase [K04456; EC 2.7.11.1]
Prkag3 (241113): 5'-AMP-activated protein kinase subunit gamma-3 [K07200]
Map3k7 (26409): mitogen-activated protein kinase kinase kinase 7 isoform A [K04427; EC 2.7.11.25]
Creb3l1 (26427): cyclic AMP-responsive element-binding protein 3-like protein 1 [K09048]
Ppp2r5c (26931): serine/threonine-protein phosphatase 2A 56 kDa regulatory subunit gamma isoform isoform a [K11584]
Ppp2r5e (26932): serine/threonine-protein phosphatase 2A 56 kDa regulatory subunit epsilon isoform [K11584]
Ppp2r2c (269643): serine/threonine-protein phosphatase 2A 55 kDa regulatory subunit B gamma isoform isoform 1 [K04354]
Pfkfb4 (270198): 6-phosphofructo-2-kinase/fructose-2,6-bisphosphatase 4 [K19030; EC 2.7.1.105, 3.1.3.46]
Scd3 (30049): acyl-CoA desaturase 3 [K00507; EC 1.14.19.1]
Scd4 (329065): stearoyl-CoA desaturase 4 [K00507; EC 1.14.19.1]
Irs2 (384783): insulin receptor substrate 2 [K07187]
Ppp2r1a (51792): serine/threonine-protein phosphatase 2A 65 kDa regulatory subunit A alpha isoform [K03456]
Ppp2r2d (52432): serine/threonine-protein phosphatase 2A 55 kDa regulatory subunit B delta isoform isoform 1 [K04354]
Pfkp (56421): ATP-dependent 6-phosphofructokinase, platelet type isoform 1 [K00850; EC 2.7.1.11]
Foxo1 (56458): forkhead box protein O1 [K07201]
Foxo3 (56484): forkhead box protein O3 [K09408]
Mlycd (56690): malonyl-CoA decarboxylase, mitochondrial isoform 1 precursor [K01578; EC 4.1.1.9]
Mtor (56717): serine/threonine-protein kinase mTOR [K07203; EC 2.7.11.1]
Tbc1d1 (57915): TBC1 domain family member 1 isoform 3 [K18341]
Rps6kb2 (58988): ribosomal protein S6 kinase beta-2 [K04688; EC 2.7.11.1]
Rab2a (59021): ras-related protein Rab-2A isoform 1 [K07877]
Ppp2r3c (59032): serine/threonine-protein phosphatase 2A regulatory subunit B'' subunit gamma [K11583]
Tsc1 (64930): hamartin isoform 1 [K07206]
Akt1s1 (67605): proline-rich AKT1 substrate 1 isoform b [K16184]
Rab14 (68365): ras-related protein Rab-14 [K07881]
G6pc3 (68401): glucose-6-phosphatase 3 [K01084; EC 3.1.3.9]
Adipor2 (68465): adiponectin receptor protein 2 [K07297]
Cab39l (69008): calcium-binding protein 39-like [K08272]
Ppp2r2a (71978): serine/threonine-protein phosphatase 2A 55 kDa regulatory subunit B alpha isoform isoform 1 [K04354]
Strada (72149): STE20-related kinase adapter protein alpha isoform 1 [K08271]
Rps6kb1 (72508): ribosomal protein S6 kinase beta-1 isoform 1 [K04688; EC 2.7.11.1]
Adipor1 (72674): adiponectin receptor protein 1 [K07297]
Ppp2r2b (72930): serine/threonine-protein phosphatase 2A 55 kDa regulatory subunit B beta isoform isoform 1 [K04354]
Ppp2r1b (73699): serine/threonine-protein phosphatase 2A 65 kDa regulatory subunit A beta isoform isoform b [K03456]
Crtc2 (74343): CREB-regulated transcription coactivator 2 isoform 1 [K16333]
Rptor (74370): regulatory-associated protein of mTOR isoform 2 [K07204]
Pck2 (74551): phosphoenolpyruvate carboxykinase [GTP], mitochondrial [K01596; EC 4.1.1.32]
Pik3cb (74769): phosphatidylinositol 4,5-bisphosphate 3-kinase catalytic subunit beta isoform [K00922; EC 2.7.1.153]
Cpt1c (78070): carnitine O-palmitoyltransferase 1, brain isoform isoform 1 [K19524; EC 2.3.1.21]
Creb3l4 (78284): cyclic AMP-responsive element-binding protein 3-like protein 4 isoform 1 [K09048]
Sirt1 (93759): NAD-dependent protein deacetylase sirtuin-1 isoform 1 [K11411; EC 2.3.1.286]

Compounds on the reference map, across all species:
NAD+; ADP; AMP; Pyruvate; Acetyl-CoA; D-Glucose; Acyl-CoA; Calcium cation; Malonyl-CoA; D-Fructose 6-phosphate; Fatty acid; D-Fructose 1,6-bisphosphate; Quercetin; beta-D-Fructose 2,6-bisphosphate; alpha-D-Glucose 6-phosphate; Cl-; Berberine; beta-D-Glucose 6-phosphate; 1-(5'-Phosphoribosyl)-5-amino-4-imidazolecarboxamide; Phosphatidylinositol-3,4,5-trisphosphate; Metformin; Epigallocatechin gallate

Related pathways:
Glycolysis / Gluconeogenesis; Fatty acid biosynthesis; Starch and sucrose metabolism; Biosynthesis of unsaturated fatty acids; Cell cycle; Autophagy - animal; mTOR signaling pathway; PI3K-Akt signaling pathway; Insulin signaling pathway; Adipocytokine signaling pathway

References:
Steinberg GR and Kemp BE. AMPK in Health and Disease. Physiol Rev 89:1025-78 (2009) doi:10.1152/physrev.00011.2008
Hardie DG. The AMP-activated protein kinase pathway--new players upstream and downstream. J Cell Sci 117:5479-87 (2004) doi:10.1242/jcs.01540
Russo GL et al. AMP-activated protein kinase: a target for old drugs against diabetes and cancer. Biochem Pharmacol 86:339-50 (2013) doi:10.1016/j.bcp.2013.05.023
Ronnett GV et al. AMPK in the brain: its roles in energy balance and neuroprotection. J Neurochem 109 Suppl 1:17-23 (2009) doi:10.1111/j.1471-4159.2009.05916.x
Li J and McCullough LD. Effects of AMP-activated protein kinase in cerebral ischemia. J Cereb Blood Flow Metab 30:480-92 (2010) doi:10.1038/jcbfm.2009.255
Sanchez AM et al. The role of AMP-activated protein kinase in the coordination of skeletal muscle turnover and energy homeostasis. Am J Physiol Cell Physiol 303:C475-85 (2012) doi:10.1152/ajpcell.00125.2012
Viollet B et al. Activation of AMP-activated protein kinase in the liver: a new strategy for the management of metabolic hepatic disorders. J Physiol 574:41-53 (2006) doi:10.1113/jphysiol.2006.108506
Shackelford DB and Shaw RJ. The LKB1-AMPK pathway: metabolism and growth control in tumour suppression. Nat Rev Cancer 9:563-75 (2009) doi:10.1038/nrc2676
Chung JH et al. Resveratrol as a calorie restriction mimetic: therapeutic implications. Trends Cell Biol 22:546-54 (2012) doi:10.1016/j.tcb.2012.07.004
Iwabu M et al. Adiponectin and AdipoR1 regulate PGC-1alpha and mitochondria by Ca(2+) and AMPK/SIRT1. Nature 464:1313-9 (2010) doi:10.1038/nature08991
Towler MC and Hardie DG. AMP-activated protein kinase in metabolic control and insulin signaling. Circ Res 100:328-41 (2007) doi:10.1161/01.RES.0000256090.42690.05
Richter EA and Hargreaves M. Exercise, GLUT4, and skeletal muscle glucose uptake. Physiol Rev 93:993-1017 (2013) doi:10.1152/physrev.00038.2012
Kahn BB et al. AMP-activated protein kinase: ancient energy gauge provides clues to modern understanding of metabolism. Cell Metab 1:15-25 (2005) doi:10.1016/j.cmet.2004.12.003
Minokoshi Y et al. Regulatory role of leptin in glucose and lipid metabolism in skeletal muscle. Indian J Endocrinol Metab 16:S562-8 (2012) doi:10.4103/2230-8210.105573
Guggino WB and Stanton BA. New insights into cystic fibrosis: molecular switches that regulate CFTR. Nat Rev Mol Cell Biol 7:426-36 (2006) doi:10.1038/nrm1949
Cheng A and Saltiel AR. More TORC for the gluconeogenic engine. Bioessays 28:231-4 (2006) doi:10.1002/bies.20375
Herrero-Martin G et al. TAK1 activates AMPK-dependent cytoprotective autophagy in TRAIL-treated epithelial cells. EMBO J 28:677-85 (2009) doi:10.1038/emboj.2009.8
Morris DL and Rui L. Recent advances in understanding leptin signaling and leptin resistance. Am J Physiol Endocrinol Metab 297:E1247-59 (2009) doi:10.1152/ajpendo.00274.2009
Minokoshi Y et al. Role of hypothalamic AMP-kinase in food intake regulation. Nutrition 24:786-90 (2008) doi:10.1016/j.nut.2008.06.002
Miyamoto L et al. Leptin activates hepatic 5'-AMP-activated protein kinase through sympathetic nervous system and alpha1-adrenergic receptor: a potential mechanism for improvement of fatty liver in lipodystrophy by leptin. J Biol Chem 287:40441-7 (2012) doi:10.1074/jbc.M112.384545
